One subsystem of EMBL GEMs Polaribacter vadi LPB0003, a genome-scale metabolic model of Polaribacter vadi LPB0003: 16 reactions and 8 genes.
The model file names no subsystems; reactions are grouped by the subsystem or pathway that their identifiers have in BiGG, VMH, KEGG or MetaCyc, so a group may be only a fragment of its pathway.

1. Lysine oxygenase, EC 1.13.12.2
   L-Lysine + O2 => CO2 + H+ + H2O + 5-Aminopentanamide  (cytosol)

2. APENTAMAH, EC 3.5.1.30
   H2O + 5-Aminopentanamide => 5-Aminopentanoate + Ammonia  (cytosol)
   Genes: WP_065317559.1

3. 5-aminopentanoate:2-oxoglutarate aminotransferase, EC 2.6.1.48
   2-Oxoglutarate + 5-Aminopentanoate <=> L-Glutamate + 5-Oxopentanoate  (cytosol)

4. 2 aminoadipate transaminase, EC 2.6.1.39
   L-Glutamate + 2 Oxoadipate <=> 2-Oxoglutarate + L 2 Aminoadipate  (cytosol)

5. Glutarate-semialdehyde:NAD+ oxidoreductase, EC 1.2.1.20
   H2O + NAD+ + 5-Oxopentanoate => 2 H+ + NADH + Glutarate  (cytosol)
   Genes: WP_065318359.1 or WP_065318786.1 or WP_065320624.1

6. Glutaryl-CoA synthetase, EC 6.2.1.6
   ATP + CoA + Glutarate => ADP + Phosphate + Glutaryl-CoA  (cytosol)
   Genes: WP_065318399.1

7. Glutaryl-CoA dehydrogenase (citosol), EC 1.3.99.7
   FAD + H+ + Glutaryl-CoA => Crotonoyl-CoA + CO2 + FADH2  (cytosol)
   Genes: WP_065317903.1

8. Lysine racemase, EC 5.1.1.9
   L-Lysine <=> D-Lysine  (cytosol)

9. D Lysinepyruvate aminotransferase
   Pyruvate + D-Lysine <=> D-Alanine + 6-Amino-2-oxohexanoate  (cytosol)

10. PPD2CSPp spontaneous cyclization reaction
   6-Amino-2-oxohexanoate <=> H2O + Delta1-Piperideine-2-carboxylate  (cytosol)

11. L PipecolateNADP 2 oxidoreductase, EC 1.5.1.21
   H+ + NADPH + Delta1-Piperideine-2-carboxylate => NADP+ + L-Pipecolate  (cytosol)

12. L Pipecolateoxygen 1 6 oxidoreductase, EC 1.5.3.7
   O2 + L-Pipecolate => H+ + Hydrogen peroxide + 2,3,4,5-Tetrahydropyridine-2-carboxylate  (cytosol)

13. AAPSAS, EC 1.2.1.31, 1.4.1.18
   H+ + H2O + 2,3,4,5-Tetrahydropyridine-2-carboxylate <=> L 2 Aminoadipate 6 semialdehyde  (cytosol)

14. L-aminoadipate-semialdehyde dehydrogenase (NADH), EC 1.2.1.31
   H2O + NAD+ + L 2 Aminoadipate 6 semialdehyde => 2 H+ + NADH + L 2 Aminoadipate  (cytosol)
   Genes: WP_065320102.1

15. 2 Oxoadipatelipoamde 2 oxidoreductase decarboxylating and acceptor succinylating, EC 1.2.4.2
   H+ + 2 Oxoadipate + Lipoamide => CO2 + S-Glutaryldihydrolipoamide  (cytosol)

16. Glutaryl CoAdihydrolipoamide S succinyltransferase, EC 2.3.1.61
   CoA + S-Glutaryldihydrolipoamide => Dihydrolipoamide + Glutaryl-CoA  (cytosol)
   Genes: WP_065320143.1

Genes: WP_065320102.1, WP_065317559.1, WP_065318399.1, WP_065320143.1, WP_065317903.1, WP_065318359.1, WP_065318786.1, WP_065320624.1

Subsystem: Lysine metabolism